Guanine degradation in Acinetobacter puyangensis

Class: Purine metabolism. Proteins placed by automatic annotation (unreviewed entries).

Sub-pathway: xanthine from guanine
Step 1 of 1: guanine deaminase (EC 3.5.4.3). Genes: SAMN05421731_10321 (A0A240E6A4), SAMN05421731_11117 (A0A240ECC8)
  guanine + H2O + H(+) = xanthine + NH4(+) [RHEA:14665]
